One subsystem of AGORA2 Clostridium pasteurianum BC1, a genome-scale metabolic model of Clostridium pasteurianum BC1, version 2.01: 183 reactions and 27 genes (part 2 of 2).

reaction | equation | compartment | EC | gene rule | PMID
isotetradecanoyl-glycerol-3-phosphate O-acyltransferase | Glycerol 3-phosphate + proton + fa1coa,Iso-C14:0 CoA Isotetradecanoyl-CoA → 1-isotetradecanoyl-sn-glycerol 3-phosphate (12-methyl-tridecanoyl, iso-C14) + Coenzyme A | cytosol | 2.3.1.15 | unknown gene and CLOPA_RS11675 | -
isotetradecanoyl-1-acylglycerol-3-phosphate O-acyltransferase | 1-isotetradecanoyl-sn-glycerol 3-phosphate (12-methyl-tridecanoyl, iso-C14) + fa1coa,Iso-C14:0 CoA Isotetradecanoyl-CoA → Coenzyme A + proton + 1,2-diisotetradecanoyl-sn-glycerol 3-phosphate (12-methyl-tridecanoyl, iso-C14) | cytosol | 2.3.1.51 | CLOPA_RS06065 or CLOPA_RS16185 | -
isotetradecanoyl-phosphatidate cytidylyltransferase | CTP + proton + 1,2-diisotetradecanoyl-sn-glycerol 3-phosphate (12-methyl-tridecanoyl, iso-C14) → CDP-1,2-diisotetradecanoylglycerol (12-methyl-tridecanoyl, iso-C14) + Diphosphate | cytosol | 2.7.7.41 | CLOPA_RS12190 | -
isotetradecanoyl-CDPdiacylglycerolsn-glycerol-3-phosphate 3-phosphatidyltransferase | CDP-1,2-diisotetradecanoylglycerol (12-methyl-tridecanoyl, iso-C14) + Glycerol 3-phosphate → CMP + proton + Phosphatidylglycerophosphate (12-methyltridecanoyl, iso-C14) | cytosol | 2.7.8.5 | CLOPA_RS02320 or CLOPA_RS12295 | -
isotetradecanoyl-Phosphatidylglycerophosphate phosphohydrolase | Water + Phosphatidylglycerophosphate (12-methyltridecanoyl, iso-C14) → Phosphatidylglycerol (12-methyltridecanoyl, iso-C14) + hydrogenphosphate | cytosol | 3.1.3.27 | CLOPA_RS06030 | -
isotetradecanoyl-CDPdiacylglycerol-serine O-phosphatidyltransferase | CDP-1,2-diisotetradecanoylglycerol (12-methyl-tridecanoyl, iso-C14) + L-serine → CMP + proton + Phosphatidylserine (12-methyl-tridecanoyl, iso-C14) | cytosol | 2.7.8.8 | CLOPA_RS05980 | -
isotetradecanoyl-phosphatidylserine decarboxylase | proton + Phosphatidylserine (12-methyl-tridecanoyl, iso-C14) → Carbon dioxide + Phosphatidylethanolamine (12-methyl-tridecanoyl, iso-C14) | cytosol | 4.1.1.65 | CLOPA_RS00305 | -
isopentadecanoyl-glycerol-3-phosphate O-acyltransferase | Glycerol 3-phosphate + proton + fa3coa,Iso-C15:0 CoA Isopentadecanoyl-CoA → 1-isopentadecanoyl-sn-glycerol 3-phosphate (13-methyl-tetradecanoyl, iso-C15) + Coenzyme A | cytosol | 2.3.1.15 | unknown gene and CLOPA_RS11675 | -
isopentadecanoyl-1-acylglycerol-3-phosphate O-acyltransferase | 1-isopentadecanoyl-sn-glycerol 3-phosphate (13-methyl-tetradecanoyl, iso-C15) + fa3coa,Iso-C15:0 CoA Isopentadecanoyl-CoA → Coenzyme A + proton + 1,2-diisopentadecanoyl-sn-glycerol 3-phosphate (13-methyl-tetradecanoyl, iso-C15) | cytosol | 2.3.1.51 | CLOPA_RS06065 or CLOPA_RS16185 | -
isopentadecanoyl-phosphatidate cytidylyltransferase | CTP + proton + 1,2-diisopentadecanoyl-sn-glycerol 3-phosphate (13-methyl-tetradecanoyl, iso-C15) → CDP-1,2-diisopentadecanoylglycerol (13-methyl-tetradecanoyl, iso-C15) + Diphosphate | cytosol | 2.7.7.41 | CLOPA_RS12190 | -
isopentadecanoyl-CDPdiacylglycerolsn-glycerol-3-phosphate 3-phosphatidyltransferase | CDP-1,2-diisopentadecanoylglycerol (13-methyl-tetradecanoyl, iso-C15) + Glycerol 3-phosphate → CMP + proton + Phosphatidylglycerophosphate (13-methyltetradecanoyl, iso-C15) | cytosol | 2.7.8.5 | CLOPA_RS12295 or CLOPA_RS02320 | -
isopentadecanoyl-Phosphatidylglycerophosphate phosphohydrolase | Water + Phosphatidylglycerophosphate (13-methyltetradecanoyl, iso-C15) → Phosphatidylglycerol (13-methyltetradecanoyl, iso-C15) + hydrogenphosphate | cytosol | 3.1.3.27 | CLOPA_RS06030 | -
isopentadecanoyl-CDPdiacylglycerol-serine O-phosphatidyltransferase | CDP-1,2-diisopentadecanoylglycerol (13-methyl-tetradecanoyl, iso-C15) + L-serine → CMP + proton + Phosphatidylserine (13-methyl-tetradecanoyl, iso-C15) | cytosol | 2.7.8.8 | CLOPA_RS05980 | -
isopentadecanoyl-phosphatidylserine decarboxylase | proton + Phosphatidylserine (13-methyl-tetradecanoyl, iso-C15) → Carbon dioxide + Phosphatidylethanolamine (13-methyl-tetradecanoyl, iso-C15) | cytosol | 4.1.1.65 | CLOPA_RS00305 | -
isohexadecanoyl-glycerol-3-phosphate O-acyltransferase | Glycerol 3-phosphate + proton + fa6coa,Iso-C16:0 CoA Isohexadecanoyl-CoA → 1-isohexadecanoyl-sn-glycerol 3-phosphate (14-methyl-pentadecanoyl, iso-C16) + Coenzyme A | cytosol | 2.3.1.15 | CLOPA_RS11675 and unknown gene | -
isohexadecanoyl-1-acylglycerol-3-phosphate O-acyltransferase | 1-isohexadecanoyl-sn-glycerol 3-phosphate (14-methyl-pentadecanoyl, iso-C16) + fa6coa,Iso-C16:0 CoA Isohexadecanoyl-CoA → Coenzyme A + proton + 1,2-diisohexadecanoyl-sn-glycerol 3-phosphate (14-methyl-pentadecanoyl, iso-C16) | cytosol | 2.3.1.51 | CLOPA_RS06065 or CLOPA_RS16185 | -
isohexadecanoyl-phosphatidate cytidylyltransferase | CTP + proton + 1,2-diisohexadecanoyl-sn-glycerol 3-phosphate (14-methyl-pentadecanoyl, iso-C16) → CDP-1,2-diisohexadecanoylglycerol (14-methyl-pentadecanoyl, iso-C16) + Diphosphate | cytosol | 2.7.7.41 | CLOPA_RS12190 | -
isohexadecanoyl-CDPdiacylglycerolsn-glycerol-3-phosphate 3-phosphatidyltransferase | CDP-1,2-diisohexadecanoylglycerol (14-methyl-pentadecanoyl, iso-C16) + Glycerol 3-phosphate → CMP + proton + Phosphatidylglycerophosphate (14-methylpentadecanoyl, iso-C16) | cytosol | 2.7.8.5 | CLOPA_RS12295 or CLOPA_RS02320 | -
isohexadecanoyl-Phosphatidylglycerophosphate phosphohydrolase | Water + Phosphatidylglycerophosphate (14-methylpentadecanoyl, iso-C16) → Phosphatidylglycerol (14-methylpentadecanoyl, iso-C16) + hydrogenphosphate | cytosol | 3.1.3.27 | CLOPA_RS06030 | -
isohexadecanoyl-CDPdiacylglycerol-serine O-phosphatidyltransferase | CDP-1,2-diisohexadecanoylglycerol (14-methyl-pentadecanoyl, iso-C16) + L-serine → CMP + proton + Phosphatidylserine (14-methyl-pentadecanoyl, iso-C16) | cytosol | 2.7.8.8 | CLOPA_RS05980 | -
isohexadecanoyl-phosphatidylserine decarboxylase | proton + Phosphatidylserine (14-methyl-pentadecanoyl, iso-C16) → Carbon dioxide + Phosphatidylethanolamine (14-methyl-pentadecanoyl, iso-C16) | cytosol | 4.1.1.65 | CLOPA_RS00305 | -
isoheptadecanoyl-glycerol-3-phosphate O-acyltransferase | Glycerol 3-phosphate + fa11coa, Iso-C17:0 CoA Isoheptadecanoyl-CoA → 1-isoheptadecanoyl-sn-glycerol 3-phosphate (15-methyl-hexadecanoyl, iso-C17) + Coenzyme A | cytosol | 2.3.1.15 | unknown gene and CLOPA_RS11675 | -
isoheptadecanoyl-1-acylglycerol-3-phosphate O-acyltransferase | 1-isoheptadecanoyl-sn-glycerol 3-phosphate (15-methyl-hexadecanoyl, iso-C17) + fa11coa, Iso-C17:0 CoA Isoheptadecanoyl-CoA → Coenzyme A + 1,2-diisoheptadecanoyl-sn-glycerol 3-phosphate (15-methyl-hexadecanoyl, iso-C17) | cytosol | 2.3.1.51 | CLOPA_RS06065 or CLOPA_RS16185 | -
isoheptadecanoyl-phosphatidate cytidylyltransferase | CTP + proton + 1,2-diisoheptadecanoyl-sn-glycerol 3-phosphate (15-methyl-hexadecanoyl, iso-C17) → CDP-1,2-diisoheptadecanoylglycerol (15-methyl-hexadecanoyl, iso-C17) + Diphosphate | cytosol | 2.7.7.41 | CLOPA_RS12190 | -
isoheptadecanoyl-CDPdiacylglycerolsn-glycerol-3-phosphate 3-phosphatidyltransferase | CDP-1,2-diisoheptadecanoylglycerol (15-methyl-hexadecanoyl, iso-C17) + Glycerol 3-phosphate → CMP + proton + Phosphatidylglycerophosphate (15-methyl-hexadecanoyl, iso-C17) | cytosol | 2.7.8.5 | CLOPA_RS02320 or CLOPA_RS12295 | -
isoheptadecanoyl-Phosphatidylglycerophosphate phosphohydrolase | Water + Phosphatidylglycerophosphate (15-methyl-hexadecanoyl, iso-C17) → Phosphatidylglycerol (15-methyl-hexadecanoyl, iso-C17) + hydrogenphosphate | cytosol | 3.1.3.27 | CLOPA_RS06030 | -
isoheptadecanoyl-CDPdiacylglycerol-serine O-phosphatidyltransferase | CDP-1,2-diisoheptadecanoylglycerol (15-methyl-hexadecanoyl, iso-C17) + L-serine → CMP + proton + Phosphatidylserine (15-methyl-hexadecanoyl, iso-C17) | cytosol | 2.7.8.8 | CLOPA_RS05980 | -
isoheptadecanoyl-phosphatidylserine decarboxylase | proton + Phosphatidylserine (15-methyl-hexadecanoyl, iso-C17) → Carbon dioxide + Phosphatidylethanolamine (15-methyl-hexadecanoyl, iso-C17) | cytosol | 4.1.1.65 | CLOPA_RS00305 | -
glycerol-3-phosphate cytidylyltransferase | CTP + Glycerol 3-phosphate + proton → CDPglycerol + Diphosphate | cytosol | 2.7.7.39 | - | -
Glycerol-3-Phosphate Dehydrogenase (NAD) | Glycerol 3-phosphate + Nicotinamide adenine dinucleotide ⇌ Dihydroxyacetone phosphate + proton + Nicotinamide adenine dinucleotide - reduced | cytosol | 1.1.1.94 | CLOPA_RS11515 | -
glycerol-3-phosphate dehydrogenase (NADP) | Glycerol 3-phosphate + Nicotinamide adenine dinucleotide phosphate → Dihydroxyacetone phosphate + proton + Nicotinamide adenine dinucleotide phosphate - reduced | cytosol | 1.1.1.94 | CLOPA_RS11515 | -
Phosphatidylserine syntase (n-C14:0) | CDP-1,2-ditetradecanoylglycerol + L-serine → CMP + proton + phosphatidylserine (ditetradecanoyl, n-C14:0) | cytosol | 2.7.8.8 | CLOPA_RS05980 | -
Phosphatidylserine decarboxylase (n-C14:0) | proton + phosphatidylserine (ditetradecanoyl, n-C14:0) → Carbon dioxide + phosphatidylethanolamine (ditetradecanoyl, n-C14:0) | cytosol | 4.1.1.65 | CLOPA_RS00305 | -
anteisopentadecanoyl-UDP-glucosyltransferase (monoglucosyl) | 1,2-Dianteisopentadecanoyl-sn-glycerol + UDPglucose ⇌ proton + Monoglucosyl-1,2 dianteisopentadecanoylglycerol + UDP | cytosol | - | CLOPA_RS01775 | -
anteisopentadecanoyl-UDP-glucosyltransferase (diglucosyl) | Monoglucosyl-1,2 dianteisopentadecanoylglycerol + UDPglucose ⇌ Diglucosyl-1,2 dianteisopentadecanoylglycerol + proton + UDP | cytosol | - | CLOPA_RS01775 | -
apolipoprotein N acyl transferase | Acetyl-CoA + Water + 2,3,4,5-Tetrahydrodipicolinate ⇌ N Acetyl L 2 amino 6 oxopimelate + Coenzyme A | cytosol | 2.3.1.- | CLOPA_RS14670 | -
diacylglycerol kinase (n-C12:0) | 1,2-Diacyl-sn-glycerol (didodecanoyl, n-C12:0) + ATP → ADP + proton + 1,2-didodecanoyl-sn-glycerol 3-phosphate | cytosol | 2.7.1.107 | CLOPA_RS10415 | -
diacylglycerol kinase (n-C14:0) | 1,2-Diacyl-sn-glycerol (ditetradecanoyl, n-C14:0) + ATP → ADP + proton + 1,2-ditetradecanoyl-sn-glycerol 3-phosphate | cytosol | 2.7.1.107 | CLOPA_RS10415 | -
diacylglycerol kinase (n-C14:1) | 1,2-Diacyl-sn-glycerol (ditetradec-7-enoyl, n-C14:1) + ATP → ADP + proton + 1,2-ditetradec-7-enoyl-sn-glycerol 3-phosphate | cytosol | 2.7.1.107 | CLOPA_RS10415 | -
diacylglycerol kinase (n-C16:0) | 1,2-Diacyl-sn-glycerol (dihexadecanoyl, n-C16:0) + ATP → ADP + proton + 1,2-dihexadecanoyl-sn-glycerol 3-phosphate | cytosol | 2.7.1.107 | CLOPA_RS10415 | -
diacylglycerol kinase (n-C16:1) | 1,2-Diacyl-sn-glycerol (dihexadec-9-enoyl, n-C16:1) + ATP → ADP + proton + 1,2-dihexadec-9-enoyl-sn-glycerol 3-phosphate | cytosol | 2.7.1.107 | CLOPA_RS10415 | -
diacylglycerol kinase (n-C18:0) | 1,2-Diacyl-sn-glycerol (dioctadecanoyl, n-C18:0) + ATP → ADP + proton + 1,2-dioctadecanoyl-sn-glycerol 3-phosphate | cytosol | 2.7.1.107 | CLOPA_RS10415 | -
diacylglycerol kinase (n-C18:1) | 1,2-Diacyl-sn-glycerol (dioctadec-11-enoyl, n-C18:1) + ATP → ADP + proton + 1,2-dioctadec-11-enoyl-sn-glycerol 3-phosphate | cytosol | 2.7.1.107 | CLOPA_RS10415 | -
Glycerophosphodiester Phosphodiesterase (Glycerophosphocholine) | sn-Glycero-3-phosphocholine + Water → Choline + Glycerol 3-phosphate + proton | cytosol | 3.1.4.2, 3.1.4.46 | CLOPA_RS03300 or CLOPA_RS18070 or CLOPA_RS03765 or CLOPA_RS21880 | -
anteisoheptadecanoyl-Diacylglycerol kinase | 1,2-Dianteisoheptadecanoyl-sn-glycerol + ATP → ADP + proton + 1,2-dianteisoheptadecanoyl-sn-glycerol 3-phosphate (14-methyl-hexadecanoyl, anteiso-C17) | cytosol | 2.7.1.107 | CLOPA_RS10415 | -
anteisopentadecanoyl-Diacylglycerol kinase | 1,2-Dianteisopentadecanoyl-sn-glycerol + ATP → ADP + proton + 1,2-dianteisopentadecanoyl-sn-glycerol 3-phosphate (12-methyl-tetradecanoyl, anteiso-C15) | cytosol | 2.7.1.107 | CLOPA_RS10415 | -
isoheptadecanoyl-Diacylglycerol kinase | 1,2-Diisoheptadecanoyl-sn-glycerol + ATP → ADP + proton + 1,2-diisoheptadecanoyl-sn-glycerol 3-phosphate (15-methyl-hexadecanoyl, iso-C17) | cytosol | 2.7.1.107 | CLOPA_RS10415 | -
isohexadecanoyl-Diacylglycerol kinase | 1,2-Diisohexadecanoyl-sn-glycerol + ATP → ADP + proton + 1,2-diisohexadecanoyl-sn-glycerol 3-phosphate (14-methyl-pentadecanoyl, iso-C16) | cytosol | 2.7.1.107 | CLOPA_RS10415 | -
isopentadecanoyl-Diacylglycerol kinase | 1,2-Diisopentadecanoyl-sn-glycerol + ATP → ADP + proton + 1,2-diisopentadecanoyl-sn-glycerol 3-phosphate (13-methyl-tetradecanoyl, iso-C15) | cytosol | 2.7.1.107 | CLOPA_RS10415 | -
isotetradecanoyl-Diacylglycerol kinase | 1,2-Diisotetradecanoyl-sn-glycerol + ATP → ADP + proton + 1,2-diisotetradecanoyl-sn-glycerol 3-phosphate (12-methyl-tridecanoyl, iso-C14) | cytosol | 2.7.1.107 | CLOPA_RS10415 | -
Lysophospholipase L1 (2-acylglycerophosphoethanolamine, n-C12:0) | 1-Acyl-sn-glycero-3-phosphoethanolamine (n-C12:0) + Water → laurate + sn-Glycero-3-phosphoethanolamine + proton | cytosol | 3.1.1.5 | CLOPA_RS19685 or CLOPA_RS19455 or CLOPA_RS02315 | -
Glycerophosphodiester phosphodiesterase (Glycerophosphoethanolamine) | sn-Glycero-3-phosphoethanolamine + Water → Ethanolamine + Glycerol 3-phosphate + proton | cytosol | 3.1.4.46 | CLOPA_RS03765 or CLOPA_RS21880 or CLOPA_RS18070 or CLOPA_RS03300 | -
Lysophospholipase L1 (2-acylglycerophosphoethanolamine, n-C14:0) | 1-Acyl-sn-glycero-3-phosphoethanolamine (n-C14:0) + Water → sn-Glycero-3-phosphoethanolamine + proton + tetradecanoate (n-C14:0) | cytosol | 3.1.1.5 | CLOPA_RS19455 or CLOPA_RS19685 or CLOPA_RS02315 | -
Lysophospholipase L1 (2-acylglycerophosphoethanolamine, n-C14:1) | 1-Acyl-sn-glycero-3-phosphoethanolamine (n-C14:1) + Water → sn-Glycero-3-phosphoethanolamine + proton + tetradecenoate (n-C14:1) | cytosol | 3.1.1.5 | CLOPA_RS19455 or CLOPA_RS19685 or CLOPA_RS02315 | -
Lysophospholipase L1 (2-acylglycerophosphoethanolamine, n-C16:0) | 1-Acyl-sn-glycero-3-phosphoethanolamine (n-C16:0) + Water → sn-Glycero-3-phosphoethanolamine + proton + Hexadecanoate (n-C16:0) | cytosol | 3.1.1.5 | CLOPA_RS02315 or CLOPA_RS19685 or CLOPA_RS19455 | -
Lysophospholipase L1 (2-acylglycerophosphoethanolamine, n-C16:1) | 1-Acyl-sn-glycero-3-phosphoethanolamine (n-C16:1) + Water → sn-Glycero-3-phosphoethanolamine + proton + Hexadecenoate (n-C16:1) | cytosol | 3.1.1.5 | CLOPA_RS19685 or CLOPA_RS19455 or CLOPA_RS02315 | -
Lysophospholipase L1 (2-acylglycerophosphoethanolamine, n-C18:0) | 1-Acyl-sn-glycero-3-phosphoethanolamine (n-C18:0) + Water → sn-Glycero-3-phosphoethanolamine + proton + octadecanoate (n-C18:0) | cytosol | 3.1.1.5 | CLOPA_RS19455 or CLOPA_RS19685 or CLOPA_RS02315 | -
Lysophospholipase L1 (2-acylglycerophosphoethanolamine, n-C18:1) | 1-Acyl-sn-glycero-3-phosphoethanolamine (n-C18:1) + Water → sn-Glycero-3-phosphoethanolamine + proton + octadecenoate (n-C18:1) | cytosol | 3.1.1.5 | CLOPA_RS02315 or CLOPA_RS19685 or CLOPA_RS19455 | -
Lysophospholipase L1 (2-acylglycerophosphoglycerol, n-C12:0) | 1-Acyl-sn-glycero-3-phosphoglycerol (n-C12:0) + Water → laurate + Glycerophosphoglycerol + proton | cytosol | 3.1.1.5 | CLOPA_RS19685 or CLOPA_RS19455 or CLOPA_RS02315 | -
Glycerophosphodiester phosphodiesterase (Glycerophosphoglycerol) | Glycerophosphoglycerol + Water → Glycerol 3-phosphate + Glycerol + proton | cytosol | 3.1.4.46 | CLOPA_RS03765 or CLOPA_RS21880 or CLOPA_RS03300 or CLOPA_RS18070 | -
Lysophospholipase L1 (2-acylglycerophosphoglycerol, n-C14:0) | 1-Acyl-sn-glycero-3-phosphoglycerol (n-C14:0) + Water → Glycerophosphoglycerol + proton + tetradecanoate (n-C14:0) | cytosol | 3.1.1.5 | CLOPA_RS02315 or CLOPA_RS19685 or CLOPA_RS19455 | -
Lysophospholipase L1 (2-acylglycerophosphoglycerol, n-C14:1) | 1-Acyl-sn-glycero-3-phosphoglycerol (n-C14:1) + Water → Glycerophosphoglycerol + proton + tetradecenoate (n-C14:1) | cytosol | 3.1.1.5 | CLOPA_RS19455 or CLOPA_RS19685 or CLOPA_RS02315 | -
Lysophospholipase L1 (2-acylglycerophosphoglycerol, n-C16:0) | 1-Acyl-sn-glycero-3-phosphoglycerol (n-C16:0) + Water → Glycerophosphoglycerol + proton + Hexadecanoate (n-C16:0) | cytosol | 3.1.1.5 | CLOPA_RS19455 or CLOPA_RS19685 or CLOPA_RS02315 | -
Lysophospholipase L1 (2-acylglycerophosphoglycerol, n-C16:1) | 1-Acyl-sn-glycero-3-phosphoglycerol (n-C16:1) + Water → Glycerophosphoglycerol + proton + Hexadecenoate (n-C16:1) | cytosol | 3.1.1.5 | CLOPA_RS19685 or CLOPA_RS19455 or CLOPA_RS02315 | -
Lysophospholipase L1 (2-acylglycerophosphoglycerol, n-C18:0) | 1-Acyl-sn-glycero-3-phosphoglycerol (n-C18:0) + Water → Glycerophosphoglycerol + proton + octadecanoate (n-C18:0) | cytosol | 3.1.1.5 | CLOPA_RS19685 or CLOPA_RS19455 or CLOPA_RS02315 | -
Lysophospholipase L1 (2-acylglycerophosphoglycerol, n-C18:1) | 1-Acyl-sn-glycero-3-phosphoglycerol (n-C18:1) + Water → Glycerophosphoglycerol + proton + octadecenoate (n-C18:1) | cytosol | 3.1.1.5 | CLOPA_RS19455 or CLOPA_RS19685 or CLOPA_RS02315 | -
Lysophospholipase L2 (2-acylglycerophosphotidate, n-C12:0) | 2-dodecanoyl-sn-glycerol 3-phosphate + Water → laurate + Glycerol 3-phosphate + 2 proton | cytosol | 3.1.1.5 | CLOPA_RS02315 or CLOPA_RS19685 or CLOPA_RS19455 | -
Lysophospholipase L2 (2-acylglycerophosphotidate, n-C14:0) | 2-tetradecanoyl-sn-glycerol 3-phosphate + Water → Glycerol 3-phosphate + 2 proton + tetradecanoate (n-C14:0) | cytosol | 3.1.1.5 | CLOPA_RS19685 or CLOPA_RS19455 or CLOPA_RS02315 | -
Lysophospholipase L2 (2-acylglycerophosphotidate, n-C14:1) | 2-tetradec-7-enoyl-sn-glycerol 3-phosphate + Water → Glycerol 3-phosphate + 2 proton + tetradecenoate (n-C14:1) | cytosol | 3.1.1.5 | CLOPA_RS19685 or CLOPA_RS19455 or CLOPA_RS02315 | -
Lysophospholipase L2 (2-acylglycerophosphotidate, n-C16:0) | 2-hexadecanoyl-sn-glycerol 3-phosphate + Water → Glycerol 3-phosphate + 2 proton + Hexadecanoate (n-C16:0) | cytosol | 3.1.1.5 | CLOPA_RS02315 or CLOPA_RS19455 or CLOPA_RS19685 | -
Lysophospholipase L2 (2-acylglycerophosphotidate, n-C16:1) | 2-hexadec-9-enoyl-sn-glycerol 3-phosphate + Water → Glycerol 3-phosphate + 2 proton + Hexadecenoate (n-C16:1) | cytosol | 3.1.1.5 | CLOPA_RS02315 or CLOPA_RS19685 or CLOPA_RS19455 | -
Lysophospholipase L2 (2-acylglycerophosphotidate, n-C18:0) | 2-octadecanoyl-sn-glycerol 3-phosphate + Water → Glycerol 3-phosphate + 2 proton + octadecanoate (n-C18:0) | cytosol | 3.1.1.5 | CLOPA_RS19685 or CLOPA_RS19455 or CLOPA_RS02315 | -
Lysophospholipase L2 (2-acylglycerophosphotidate, n-C18:1) | 2-octadec-11-enoyl-sn-glycerol 3-phosphate + Water → Glycerol 3-phosphate + 2 proton + octadecenoate (n-C18:1) | cytosol | 3.1.1.5 | CLOPA_RS02315 or CLOPA_RS19455 or CLOPA_RS19685 | -
Lysophospholipase L2 (2-acylglycerophosphoethanolamine, n-C12:0) | 2-Acyl-sn-glycero-3-phosphoethanolamine (n-C12:0) + Water → laurate + sn-Glycero-3-phosphoethanolamine + proton | cytosol | 3.1.1.5 | CLOPA_RS02315 or CLOPA_RS19455 or CLOPA_RS19685 | -
Lysophospholipase L2 (2-acylglycerophosphoethanolamine, n-C14:0) | 2-Acyl-sn-glycero-3-phosphoethanolamine (n-C14:0) + Water → sn-Glycero-3-phosphoethanolamine + proton + tetradecanoate (n-C14:0) | cytosol | 3.1.1.5 | CLOPA_RS02315 or CLOPA_RS19685 or CLOPA_RS19455 | -
Lysophospholipase L2 (2-acylglycerophosphoethanolamine, n-C14:1) | 2-Acyl-sn-glycero-3-phosphoethanolamine (n-C14:1) + Water → sn-Glycero-3-phosphoethanolamine + proton + tetradecenoate (n-C14:1) | cytosol | 3.1.1.5 | CLOPA_RS02315 or CLOPA_RS19455 or CLOPA_RS19685 | -
Lysophospholipase L2 (2-acylglycerophosphoethanolamine, n-C16:0) | 2-Acyl-sn-glycero-3-phosphoethanolamine (n-C16:0) + Water → sn-Glycero-3-phosphoethanolamine + proton + Hexadecanoate (n-C16:0) | cytosol | 3.1.1.5 | CLOPA_RS02315 or CLOPA_RS19685 or CLOPA_RS19455 | -
Lysophospholipase L2 (2-acylglycerophosphoethanolamine, n-C16:1) | 2-Acyl-sn-glycero-3-phosphoethanolamine (n-C16:1) + Water → sn-Glycero-3-phosphoethanolamine + proton + Hexadecenoate (n-C16:1) | cytosol | 3.1.1.5 | CLOPA_RS19455 or CLOPA_RS19685 or CLOPA_RS02315 | -
Lysophospholipase L2 (2-acylglycerophosphoethanolamine, n-C18:0) | 2-Acyl-sn-glycero-3-phosphoethanolamine (n-C18:0) + Water → sn-Glycero-3-phosphoethanolamine + proton + octadecanoate (n-C18:0) | cytosol | 3.1.1.5 | CLOPA_RS02315 or CLOPA_RS19455 or CLOPA_RS19685 | -
Lysophospholipase L2 (2-acylglycerophosphoethanolamine, n-C18:1) | 2-Acyl-sn-glycero-3-phosphoethanolamine (n-C18:1) + Water → sn-Glycero-3-phosphoethanolamine + proton + octadecenoate (n-C18:1) | cytosol | 3.1.1.5 | CLOPA_RS02315 or CLOPA_RS19685 or CLOPA_RS19455 | -
Lysophospholipase L2 (2-acylglycerophosphoglycerol, n-C12:0) | 2-Acyl-sn-glycero-3-phosphoglycerol (n-C12:0) + Water → laurate + Glycerophosphoglycerol + proton | cytosol | 3.1.1.5 | CLOPA_RS02315 or CLOPA_RS19455 or CLOPA_RS19685 | -
Lysophospholipase L2 (2-acylglycerophosphoglycerol, n-C14:0) | 2-Acyl-sn-glycero-3-phosphoglycerol (n-C14:0) + Water → Glycerophosphoglycerol + proton + tetradecanoate (n-C14:0) | cytosol | 3.1.1.5 | CLOPA_RS02315 or CLOPA_RS19685 or CLOPA_RS19455 | -
Lysophospholipase L2 (2-acylglycerophosphoglycerol, n-C14:1) | 2-Acyl-sn-glycero-3-phosphoglycerol (n-C14:1) + Water → Glycerophosphoglycerol + proton + tetradecenoate (n-C14:1) | cytosol | 3.1.1.5 | CLOPA_RS02315 or CLOPA_RS19685 or CLOPA_RS19455 | -
Lysophospholipase L2 (2-acylglycerophosphoglycerol, n-C16:0) | 2-Acyl-sn-glycero-3-phosphoglycerol (n-C16:0) + Water → Glycerophosphoglycerol + proton + Hexadecanoate (n-C16:0) | cytosol | 3.1.1.5 | CLOPA_RS19455 or CLOPA_RS19685 or CLOPA_RS02315 | -
Lysophospholipase L2 (2-acylglycerophosphoglycerol, n-C16:1) | 2-Acyl-sn-glycero-3-phosphoglycerol (n-C16:1) + Water → Glycerophosphoglycerol + proton + Hexadecenoate (n-C16:1) | cytosol | 3.1.1.5 | CLOPA_RS19455 or CLOPA_RS19685 or CLOPA_RS02315 | -
Lysophospholipase L2 (2-acylglycerophosphoglycerol, n-C18:0) | 2-Acyl-sn-glycero-3-phosphoglycerol (n-C18:0) + Water → Glycerophosphoglycerol + proton + octadecanoate (n-C18:0) | cytosol | 3.1.1.5 | CLOPA_RS19685 or CLOPA_RS19455 or CLOPA_RS02315 | -
Lysophospholipase L2 (2-acylglycerophosphoglycerol, n-C18:1) | 2-Acyl-sn-glycero-3-phosphoglycerol (n-C18:1) + Water → Glycerophosphoglycerol + proton + octadecenoate (n-C18:1) | cytosol | 3.1.1.5 | CLOPA_RS02315 or CLOPA_RS19685 or CLOPA_RS19455 | -

Subsystem: Glycerophospholipid metabolism